Pathway: Tyrosine metabolism - Microtus oregoni (creeping vole)
KEGG pathway morg00350
Organism: Microtus oregoni (creeping vole) (Eukaryotes > Animals > Mammals > Rodents)
Derived from the reference map by orthology, which does not show that the pathway is active here.
Class: Metabolism > Amino acid metabolism

Tyrosine degradation, tyrosine => homogentisate (module M00044, complete in this genome):
1) L-Tyrosine => 3-(4-Hydroxyphenyl)pyruvate. L-Tyrosine + 2-Oxoglutarate <=> 3-(4-Hydroxyphenyl)pyruvate + L-Glutamate (R00734, EC 2.6.1.1, 2.6.1.5). Catalysed by tyrosine aminotransferase: Tat (121447549); aspartate aminotransferase, cytoplasmic: Got1 (121454307), Got1l1 (121462423); aspartate aminotransferase, mitochondrial: Got2 (121447421), 121435363. Alternatively: L-Tyrosine + H2O + Oxygen <=> 3-(4-Hydroxyphenyl)pyruvate + Ammonia + Hydrogen peroxide (R00729, EC 1.4.3.2). Catalysed by L-amino-acid oxidase: 121456358, Il4i1 (121463608), 121444808, 121447825, 121442718.
2) 3-(4-Hydroxyphenyl)pyruvate => Homogentisate. 3-(4-Hydroxyphenyl)pyruvate + Oxygen <=> Homogentisate + CO2 (R02521, EC 1.13.11.27). Catalysed by 4-hydroxyphenylpyruvate dioxygenase: Hpd (121446256).
3) Homogentisate => 4-Maleylacetoacetate. Homogentisate + Oxygen <=> 4-Maleylacetoacetate (R02519, EC 1.13.11.5). Catalysed by homogentisate 1,2-dioxygenase: Hgd (121461786).
4) 4-Maleylacetoacetate <=> 4-Fumarylacetoacetate (R03181, EC 5.2.1.2). Catalysed by maleylacetoacetate isomerase: Gstz1 (121452212).
5) 4-Fumarylacetoacetate => Acetoacetate + Fumarate. Acetoacetate + Fumarate <=> 4-Fumarylacetoacetate + H2O (R01364, EC 3.7.1.2). Catalysed by fumarylacetoacetase: Fah (121448744).

Catecholamine biosynthesis, tyrosine => dopamine => noradrenaline => adrenaline (module M00042, complete in this genome):
1) L-Tyrosine => 3,4-Dihydroxy-L-phenylalanine. L-Tyrosine + Oxygen <=> 3,4-Dihydroxy-L-phenylalanine + H2O (R00731, EC 1.14.18.1). Catalysed by tyrosinase: Tyr (121453201). Alternatively: Tetrahydrobiopterin + L-Tyrosine + Oxygen <=> 3,4-Dihydroxy-L-phenylalanine + Dihydrobiopterin + H2O (R01815, EC 1.14.16.2). Catalysed by tyrosine 3-monooxygenase: Th (121457807).
2) 3,4-Dihydroxy-L-phenylalanine => Dopamine. 3,4-Dihydroxy-L-phenylalanine <=> Dopamine + CO2 (R02080, EC 4.1.1.28). Catalysed by aromatic-L-amino-acid/L-tryptophan decarboxylase: Ddc (121459409).
3) Dopamine => L-Noradrenaline. Dopamine + 2 Ascorbate + Oxygen <=> L-Noradrenaline + 2 Monodehydroascorbate + H2O (R02535, EC 1.14.17.1). Catalysed by dopamine beta-monooxygenase: Dbh (121462939).
4) L-Noradrenaline => L-Adrenaline. S-Adenosyl-L-methionine + L-Noradrenaline <=> S-Adenosyl-L-homocysteine + L-Adrenaline (R02533, EC 2.1.1.28). Catalysed by phenylethanolamine N-methyltransferase: 121456155, 121442328.

Thyroid hormone biosynthesis, tyrosine => triiodothyronine/thyroxine (module M00043, complete in this genome):
1) L-Tyrosine => 3-Iodo-L-tyrosine. Hydroiodic acid + 3-Iodo-L-tyrosine <=> Iodine + L-Tyrosine (R03539, EC 1.11.1.8). Catalysed by thyroid peroxidase: Tpo (121432305).
2) 3-Iodo-L-tyrosine => 3,5-Diiodo-L-tyrosine. Hydroiodic acid + 3,5-Diiodo-L-tyrosine <=> 3-Iodo-L-tyrosine + Iodine (R03973, EC 1.11.1.8). Catalysed by thyroid peroxidase: Tpo.
3) 3,5-Diiodo-L-tyrosine => Triiodothyronine. 3-Iodo-L-tyrosine + 3,5-Diiodo-L-tyrosine + Hydrogen peroxide <=> Triiodothyronine + Dehydroalanine + 2 H2O (R03953, EC 1.11.1.8). Catalysed by thyroid peroxidase: Tpo.
4) From the product of step 2: 3,5-Diiodo-L-tyrosine => Thyroxine. 2 3,5-Diiodo-L-tyrosine + Hydrogen peroxide <=> Thyroxine + Dehydroalanine + 2 H2O (R03208, EC 1.11.1.8). Catalysed by thyroid peroxidase: Tpo.

Further reactions:
  3,4-Dihydroxyphenylacetaldehyde => 3,4-Dihydroxyphenylacetate. 3,4-Dihydroxyphenylacetaldehyde + NAD+ + H2O <=> 3,4-Dihydroxyphenylacetate + NADH + H+ (R03300, EC 1.2.1.5). Catalysed by aldehyde dehydrogenase (NAD(P)+): Aldh3b1 (121454242), 121454501, Aldh3a1 (121456346), 121453982.
  3,4-Dihydroxyphenylacetate => Homovanillate. S-Adenosyl-L-methionine + 3,4-Dihydroxyphenylacetate <=> S-Adenosyl-L-homocysteine + Homovanillate (R03304, EC 2.1.1.6). Catalysed by catechol O-methyltransferase: Tomt (121463688), Comt (121465188).
  3,4-Dihydroxyphenylacetaldehyde => 3,4-Dihydroxyphenylacetate. 3,4-Dihydroxyphenylacetaldehyde + NADP+ + H2O <=> 3,4-Dihydroxyphenylacetate + NADPH + H+ (R03302, EC 1.2.1.5). Catalysed by aldehyde dehydrogenase (NAD(P)+): Aldh3b1, 121454501, Aldh3a1, 121453982.
  L-Dopachrome <=> 5,6-Dihydroxyindole-2-carboxylate (R03673, EC 5.3.3.12). Catalysed by dopachrome tautomerase: Dct (121462201).
  5,6-Dihydroxyindole-2-carboxylate => 5,6-Indolequinone-2-carboxylic acid. 2 5,6-Dihydroxyindole-2-carboxylate + Oxygen <=> 2 5,6-Indolequinone-2-carboxylic acid + 2 H2O (R08965, EC 1.14.18.-). Catalysed by tyrosinase-related protein 1: Tyrp1 (121448660).
  5,6-Dihydroxyindole => Indole-5,6-quinone. 2 5,6-Dihydroxyindole + Oxygen <=> 2 Indole-5,6-quinone + 2 H2O (R04884, EC 1.14.18.1). Catalysed by tyrosinase: Tyr.
  L-Tyrosine => Tyramine. L-Tyrosine <=> Tyramine + CO2 (R00736, EC 4.1.1.28). Catalysed by aromatic-L-amino-acid/L-tryptophan decarboxylase: Ddc.
  Tyramine => 4-Hydroxyphenylacetaldehyde. Tyramine + H2O + Oxygen <=> 4-Hydroxyphenylacetaldehyde + Ammonia + Hydrogen peroxide (R02382, EC 1.4.3.21, 1.4.3.4). Catalysed by monoamine oxidase: 121441029, 121441037, 121441131, 121441151; primary-amine oxidase: Aoc3 (121442471), 121442502, 121442506.
  4-Hydroxyphenylacetaldehyde <=> 4-Hydroxyphenylacetate. 4-Hydroxyphenylacetaldehyde + NAD+ + H2O <=> 4-Hydroxyphenylacetate + NADH + H+ (R02695, EC 1.2.1.5). Catalysed by aldehyde dehydrogenase (NAD(P)+): Aldh3b1, 121454501, Aldh3a1, 121453982.
  3-Fumarylpyruvate => Pyruvate + Fumarate. 3-Fumarylpyruvate + H2O <=> Fumarate + Pyruvate (R01085, EC 3.7.1.5). Catalysed by acylpyruvate hydrolase: Fahd1 (121463819), 121443960.
  Gentisate aldehyde => 2,5-Dihydroxybenzoate. 2,5-Dihydroxybenzoate + Hydrogen peroxide <=> Gentisate aldehyde + Oxygen + H2O (R02657, EC 1.2.3.1). Catalysed by aldehyde oxidase: 121458912, 121458936, 121458975, 121444847, 121444853, 121444857.
  4-Hydroxyphenylacetaldehyde <=> 4-Hydroxyphenylacetate. 4-Hydroxyphenylacetaldehyde + NADP+ + H2O <=> 4-Hydroxyphenylacetate + NADPH + H+ (R02697, EC 1.2.1.5). Catalysed by aldehyde dehydrogenase (NAD(P)+): Aldh3b1, 121454501, Aldh3a1, 121453982.
  L-Tyrosine => Dopaquinone. 3,4-Dihydroxy-L-phenylalanine + L-Tyrosine + Oxygen <=> Dopaquinone + 3,4-Dihydroxy-L-phenylalanine + H2O (R02078, EC 1.14.18.1). Catalysed by tyrosinase: Tyr.
  3-(4-Hydroxyphenyl)pyruvate <=> 2-Hydroxy-3-(4-hydroxyphenyl)propenoate (R03342, EC 5.3.2.1). Catalysed by phenylpyruvate tautomerase: 121456074, 121461975, 121445616, 121441375, Mif (121435538).
  Dopamine => 3,4-Dihydroxyphenylacetaldehyde. Dopamine + H2O + Oxygen <=> 3,4-Dihydroxyphenylacetaldehyde + Ammonia + Hydrogen peroxide (R04300, EC 1.4.3.21, 1.4.3.4). Catalysed by monoamine oxidase: 121441029, 121441037, 121441131, 121441151; primary-amine oxidase: Aoc3, 121442502, 121442506.
  Dopamine => 3-Methoxytyramine. S-Adenosyl-L-methionine + Dopamine <=> S-Adenosyl-L-homocysteine + 3-Methoxytyramine (R04301, EC 2.1.1.6). Catalysed by catechol O-methyltransferase: Tomt, Comt.
  3-Methoxytyramine => 3-Methoxy-4-hydroxyphenylacetaldehyde. 3-Methoxytyramine + H2O + Oxygen <=> 3-Methoxy-4-hydroxyphenylacetaldehyde + Hydrogen peroxide + Ammonia (R04890, EC 1.4.3.4). Catalysed by monoamine oxidase: 121441029, 121441037, 121441131, 121441151.
  3-Methoxy-4-hydroxyphenylacetaldehyde => Homovanillate. 3-Methoxy-4-hydroxyphenylacetaldehyde + NAD+ + H2O <=> Homovanillate + NADH + H+ (R04888, EC 1.2.1.5). Catalysed by aldehyde dehydrogenase (NAD(P)+): Aldh3b1, 121454501, Aldh3a1, 121453982.
  3-Methoxy-4-hydroxyphenylacetaldehyde => Homovanillate. 3-Methoxy-4-hydroxyphenylacetaldehyde + NADP+ + H2O <=> Homovanillate + NADPH + H+ (R04889, EC 1.2.1.5). Catalysed by aldehyde dehydrogenase (NAD(P)+): Aldh3b1, 121454501, Aldh3a1, 121453982.
  L-Noradrenaline => 3,4-Dihydroxymandelaldehyde. L-Noradrenaline + H2O + Oxygen <=> 3,4-Dihydroxymandelaldehyde + Ammonia + Hydrogen peroxide (R02532, EC 1.4.3.4). Catalysed by monoamine oxidase: 121441029, 121441037, 121441131, 121441151.
  3,4-Dihydroxymandelaldehyde <=> 3,4-Dihydroxymandelate. 3,4-Dihydroxymandelaldehyde + NAD+ + H2O <=> 3,4-Dihydroxymandelate + NADH + H+ (R04882, EC 1.2.1.5). Catalysed by aldehyde dehydrogenase (NAD(P)+): Aldh3b1, 121454501, Aldh3a1, 121453982.
  3,4-Dihydroxymandelate <=> 3-Methoxy-4-hydroxymandelate. S-Adenosyl-L-methionine + 3,4-Dihydroxymandelate <=> S-Adenosyl-L-homocysteine + 3-Methoxy-4-hydroxymandelate (R04887, EC 2.1.1.6). Catalysed by catechol O-methyltransferase: Tomt, Comt.
  3,4-Dihydroxymandelaldehyde <=> 3,4-Dihydroxymandelate. 3,4-Dihydroxymandelaldehyde + NADP+ + H2O <=> 3,4-Dihydroxymandelate + NADPH + H+ (R04883, EC 1.2.1.5). Catalysed by aldehyde dehydrogenase (NAD(P)+): Aldh3b1, 121454501, Aldh3a1, 121453982.
  L-Noradrenaline => L-Normetanephrine. S-Adenosyl-L-methionine + L-Noradrenaline <=> S-Adenosyl-L-homocysteine + L-Normetanephrine (R02534, EC 2.1.1.6). Catalysed by catechol O-methyltransferase: Tomt, Comt.
  L-Normetanephrine => 3-Methoxy-4-hydroxyphenylglycolaldehyde. L-Normetanephrine + H2O + Oxygen <=> 3-Methoxy-4-hydroxyphenylglycolaldehyde + Ammonia + Hydrogen peroxide (R04893, EC 1.4.3.4). Catalysed by monoamine oxidase: 121441029, 121441037, 121441131, 121441151.
  3-Methoxy-4-hydroxyphenylglycolaldehyde => 3-Methoxy-4-hydroxymandelate. 3-Methoxy-4-hydroxyphenylglycolaldehyde + NAD+ + H2O <=> 3-Methoxy-4-hydroxymandelate + NADH + H+ (R04891, EC 1.2.1.5). Catalysed by aldehyde dehydrogenase (NAD(P)+): Aldh3b1, 121454501, Aldh3a1, 121453982.
  3-Methoxy-4-hydroxyphenylglycolaldehyde => 3-Methoxy-4-hydroxymandelate. 3-Methoxy-4-hydroxyphenylglycolaldehyde + NADP+ + H2O <=> 3-Methoxy-4-hydroxymandelate + NADPH + H+ (R04892, EC 1.2.1.5). Catalysed by aldehyde dehydrogenase (NAD(P)+): Aldh3b1, 121454501, Aldh3a1, 121453982.
  L-Adrenaline => 3,4-Dihydroxymandelaldehyde. L-Adrenaline + H2O + Oxygen <=> 3,4-Dihydroxymandelaldehyde + Methylamine + Hydrogen peroxide (R02919, EC 1.4.3.4). Catalysed by monoamine oxidase: 121441029, 121441037, 121441131, 121441151.
  L-Adrenaline => L-Metanephrine. S-Adenosyl-L-methionine + L-Adrenaline <=> S-Adenosyl-L-homocysteine + L-Metanephrine (R02920, EC 2.1.1.6). Catalysed by catechol O-methyltransferase: Tomt, Comt.
  L-Metanephrine => 3-Methoxy-4-hydroxyphenylglycolaldehyde. L-Metanephrine + H2O + Oxygen <=> 3-Methoxy-4-hydroxyphenylglycolaldehyde + Hydrogen peroxide + Methylamine (R04894, EC 1.4.3.4). Catalysed by monoamine oxidase: 121441029, 121441037, 121441131, 121441151.
  3,4-Dihydroxyphenylethyleneglycol <=> 3,4-Dihydroxymandelaldehyde. 3,4-Dihydroxyphenylethyleneglycol + NAD+ <=> 3,4-Dihydroxymandelaldehyde + NADH + H+ (R04880, EC 1.1.1.1). Catalysed by S-(hydroxymethyl)glutathione dehydrogenase / alcohol dehydrogenase: 121446608; alcohol dehydrogenase 1/7: 121445963, 121446657, 121446978, 121446988, 121450079; alcohol dehydrogenase 6: 121450022; alcohol dehydrogenase 4: 121450014.
  3,4-Dihydroxyphenylethyleneglycol => 3-Methoxy-4-hydroxyphenylethyleneglycol. S-Adenosyl-L-methionine + 3,4-Dihydroxyphenylethyleneglycol <=> S-Adenosyl-L-homocysteine + 3-Methoxy-4-hydroxyphenylethyleneglycol (R04881, EC 2.1.1.6). Catalysed by catechol O-methyltransferase: Tomt, Comt.

Compounds on the reference map, across all species:
Pyruvate; Succinate; L-Tyrosine; Fumarate; Phenol; Acetoacetate; Succinate semialdehyde; 3,4-Dihydroxy-L-phenylalanine; Tyramine; Hydroquinone; Homogentisate; L-Noradrenaline; 2,5-Dihydroxybenzoate; 4-Hydroxyphenylacetate; L-Adrenaline; 4-Coumarate; Dopaquinone; 4-Maleylacetoacetate; 3,5-Diiodo-L-tyrosine; 4-Fumarylacetoacetate; 3,4-Dihydroxyphenylacetate; 3-(4-Hydroxyphenyl)pyruvate; Maleic acid; L-Dopachrome; Thyroxine; Rosmarinate; Maleylpyruvate; N-Methyltyramine; Triiodothyronine; 3-Fumarylpyruvate; 3-Iodo-L-tyrosine; 2-Oxohept-3-enedioate; 4-Chlorophenylacetate; Dopamine; 4-Hydroxyphenylacetaldehyde; (R)-3-(4-Hydroxyphenyl)lactate; 3,4-Dihydroxyphenylacetaldehyde; 3-(3,4-Dihydroxyphenyl)pyruvate; 5-Carboxy-2-oxohept-3-enedioate; 5,6-Dihydroxyindole-2-carboxylate; 5-Carboxymethyl-2-hydroxymuconate; 3-Amino-3-(4-hydroxyphenyl)propanoate; 2-Hydroxy-5-carboxymethylmuconate semialdehyde; 4-(L-Alanin-3-yl)-2-hydroxy-cis,cis-muconate 6-semialdehyde; 5-(L-Alanin-3-yl)-2-hydroxy-cis,cis-muconate 6-semialdehyde; 4-Hydroxyphenylacetyl-CoA; 2-Hydroxy-3-(4-hydroxyphenyl)propenoate; 3,4-Dihydroxyphenylethyleneglycol; 3,4-Dihydroxymandelaldehyde; 5,6-Dihydroxyindole; Indole-5,6-quinone; 3,4-Dihydroxymandelate; 3-Methoxy-4-hydroxyphenylacetaldehyde; Homovanillate; 3-Methoxy-4-hydroxyphenylglycolaldehyde; 3-Methoxy-4-hydroxymandelate; Gentisate aldehyde; 3-Methoxytyramine; L-Metanephrine; L-Normetanephrine; 3-Hydroxyphenylacetate; 3-Methoxy-4-hydroxyphenylethyleneglycol; 4-Hydroxyphenylacetylglutamic acid; p-Hydroxyphenylacetylglycine; 2-Hydroxyhepta-2,4-dienedioate; 2-Carboxy-2,3-dihydro-5,6-dihydroxyindole; 4-Hydroxyphenylethanol; Salidroside; Stizolobate; Stizolobinate; Hordenine; 2,4-Dihydroxyhept-2-enedioate; 3,4-Dihydroxyphenylpropanoate; Cysteinyldopa; Phaeomelanin; Eumelanin; 5,6-Indolequinone-2-carboxylic acid; (R)-3-(3,4-Dihydroxyphenyl)lactate

Modules complete in this genome:
  Thyroid hormone biosynthesis, tyrosine => triiodothyronine/thyroxine (M00043)
  Catecholamine biosynthesis, tyrosine => dopamine => noradrenaline => adrenaline (M00042)
  Tyrosine degradation, tyrosine => homogentisate (M00044)

Related pathways:
  Citrate cycle (TCA cycle); Phenylalanine metabolism; Phenylalanine, tyrosine and tryptophan biosynthesis; Pyruvate metabolism; Butanoate metabolism
